A KEGG organism pathway
Organism: Lentzea guizhouensis (Prokaryotes > Bacteria > Actinomycetota > Lentzea)
The steps and any description are KEGG's general ones. This genome's genes are matched to them by orthology.

[Genes]
- BBK82_01395: RNA polymerase subunit sigma [K03086]
- BBK82_40200: RNA polymerase subunit sigma [K03086]
- BBK82_22065: RNA polymerase subunit sigma-70 [K02405]

Name of this pathway: Flagellar assembly - Lentzea guizhouensis
KEGG pathway led02040
Class: Cellular Processes > Cell motility
